Organism: Allostreptomyces psammosilenae. Proteins placed by automatic annotation (unreviewed entries).

Member: assimilatory sulfite reductase (ferredoxin) (EC 1.8.7.1). Genes: FHU37_002292 (A0A852ZSN7)
  hydrogen sulfide + 6 oxidized [2Fe-2S]-[ferredoxin] + 3 H2O = sulfite + 6 reduced [2Fe-2S]-[ferredoxin] + 7 H(+) [RHEA:23132]

Pathway: nitrate reduction (assimilation) (nitrogen metabolism) in Allostreptomyces psammosilenae.
